Organism: Umbelopsis isabellina. Proteins placed by automatic annotation (unreviewed entries).

Sub-pathway: L-alpha-aminoadipate from 2-oxoglutarate
Step 1 of 5: homocitrate synthase (EC 2.3.3.14). Genes: INT43_007966 (A0A8H7UFD5)
  acetyl-CoA + 2-oxoglutarate + H2O = (2R)-homocitrate + CoA + H(+) [RHEA:12929]
Step 3 of 5: homoaconitate hydratase (EC 4.2.1.36). Genes: INT43_007110 (A0A8H7UJK7)
  (2R,3S)-homoisocitrate = cis-homoaconitate + H2O [RHEA:15485]

Sub-pathway: L-lysine from L-alpha-aminoadipate (fungal route)
Step 1 of 3: L-2-aminoadipate reductase (EC 1.2.1.95); L-aminoadipate-semialdehyde dehydrogenase (EC 1.2.1.31). Genes: INT43_008301 (A0A8H7U7I8)
  (S)-2-amino-6-oxohexanoate + AMP + diphosphate + NADP(+) = L-2-aminoadipate + NADPH + ATP + H(+) [RHEA:46936]
  (S)-2-amino-6-oxohexanoate + NADP(+) + H2O = L-2-aminoadipate + NADPH + 2 H(+) [RHEA:12304]
  (S)-2-amino-6-oxohexanoate + NAD(+) + H2O = L-2-aminoadipate + NADH + 2 H(+) [RHEA:12308]
Step 3 of 3: saccharopine dehydrogenase (NAD(+), L-lysine-forming) (EC 1.5.1.7). Genes: INT43_007662 (A0A8H7UEJ3)
  L-saccharopine + NAD(+) + H2O = L-lysine + 2-oxoglutarate + NADH + H(+) [RHEA:12440]

Pathway: L-lysine biosynthesis via AAA pathway (amino-acid biosynthesis) in Umbelopsis isabellina.
